L-leucine biosynthesis in Psychrobacter fozii

Class: Amino-acid biosynthesis. Proteins placed by automatic annotation (unreviewed entries).

Sub-pathway: L-leucine from 3-methyl-2-oxobutanoate
Step 1 of 4: 2-isopropylmalate synthase (EC 2.3.3.13). Genes: leuA (DFP82_10484, A0A2V4UZP8)
  3-methyl-2-oxobutanoate + acetyl-CoA + H2O = (2S)-2-isopropylmalate + CoA + H(+) [RHEA:21524]
Step 2 of 4: 3-isopropylmalate dehydratase (EC 4.2.1.33). Genes: leuC (DFP82_102332, A0A2V4UJL4), leuD (DFP82_102333, A0A2V4VDM6)
  (2R,3S)-3-isopropylmalate = (2S)-2-isopropylmalate [RHEA:32287]
Step 3 of 4: 3-isopropylmalate dehydrogenase (EC 1.1.1.85). Genes: leuB (DFP82_102335, A0A2V4V6C2)
  (2R,3S)-3-isopropylmalate + NAD(+) = 4-methyl-2-oxopentanoate + CO2 + NADH [RHEA:32271]
Step 4 of 4: branched-chain-amino-acid transaminase (EC 2.6.1.42). Genes: ilvE (DFP82_10470, A0A2V4V9Z1)
  L-isoleucine + 2-oxoglutarate = (S)-3-methyl-2-oxopentanoate + L-glutamate [RHEA:24801]
  L-valine + 2-oxoglutarate = 3-methyl-2-oxobutanoate + L-glutamate [RHEA:24813]
  L-leucine + 2-oxoglutarate = 4-methyl-2-oxopentanoate + L-glutamate [RHEA:18321]
